Protein modification > phosphorylation > protein serine/threonine phosphatase superfamily > PPM/PP2C Mn/Mg-dependent phosphatase families
Chenopodium quinoa, MapMan bin assignment (MapMan store resource 546)

Identifier: 18.4.25.2
Parent bin: Protein modification > phosphorylation > protein serine/threonine phosphatase superfamily
Child terms with annotated genes: Protein modification > phosphorylation > protein serine/threonine phosphatase superfamily > PPM/PP2C Mn/Mg-dependent phosphatase families > clade A phosphatase (8); Protein modification > phosphorylation > protein serine/threonine phosphatase superfamily > PPM/PP2C Mn/Mg-dependent phosphatase families > clade J phosphatase (3); Protein modification > phosphorylation > protein serine/threonine phosphatase superfamily > PPM/PP2C Mn/Mg-dependent phosphatase families > clade B phosphatase (6); Protein modification > phosphorylation > protein serine/threonine phosphatase superfamily > PPM/PP2C Mn/Mg-dependent phosphatase families > clade C phosphatase (8); Protein modification > phosphorylation > protein serine/threonine phosphatase superfamily > PPM/PP2C Mn/Mg-dependent phosphatase families > clade D phosphatase (14); Protein modification > phosphorylation > protein serine/threonine phosphatase superfamily > PPM/PP2C Mn/Mg-dependent phosphatase families > clade E phosphatase (17); Protein modification > phosphorylation > protein serine/threonine phosphatase superfamily > PPM/PP2C Mn/Mg-dependent phosphatase families > clade F phosphatase (14); Protein modification > phosphorylation > protein serine/threonine phosphatase superfamily > PPM/PP2C Mn/Mg-dependent phosphatase families > clade G phosphatase (DBP) (9); Protein modification > phosphorylation > protein serine/threonine phosphatase superfamily > PPM/PP2C Mn/Mg-dependent phosphatase families > clade H phosphatase (8); Protein modification > phosphorylation > protein serine/threonine phosphatase superfamily > PPM/PP2C Mn/Mg-dependent phosphatase families > clade I phosphatase (2)

Protein modification > phosphorylation > protein serine/threonine phosphatase superfamily > PPM/PP2C Mn/Mg-dependent phosphatase families > clade A phosphatase (8):
aur62001731-ra, aur62012136-ra, aur62040699-ra, aur62020044-ra, aur62006130-ra, aur62021414-ra, aur62010911-ra, aur62029021-ra

Protein modification > phosphorylation > protein serine/threonine phosphatase superfamily > PPM/PP2C Mn/Mg-dependent phosphatase families > clade J phosphatase (3):
- aur62011976-ra
- aur62032285-ra
- aur62032286-ra

Protein modification > phosphorylation > protein serine/threonine phosphatase superfamily > PPM/PP2C Mn/Mg-dependent phosphatase families > clade B phosphatase (6):
- aur62043572-ra
- aur62022905-ra
- aur62013380-ra
- aur62038533-ra
- aur62001620-ra
- aur62020159-ra

Protein modification > phosphorylation > protein serine/threonine phosphatase superfamily > PPM/PP2C Mn/Mg-dependent phosphatase families > clade C phosphatase (8):
aur62001792-ra, aur62006431-ra, aur62007253-ra, aur62009580-ra, aur62018745-ra, aur62029785-ra, aur62040374-ra, aur62041206-ra

Protein modification > phosphorylation > protein serine/threonine phosphatase superfamily > PPM/PP2C Mn/Mg-dependent phosphatase families > clade D phosphatase (14):
aur62027354-ra, aur62039266-ra, aur62015370-ra, aur62043535-ra, aur62026415-ra, aur62012034-ra, aur62031279-ra, aur62016222-ra, aur62026230-ra, aur62043800-ra, aur62025544-ra, aur62013008-ra, aur62010018-ra, aur62035985-ra

Protein modification > phosphorylation > protein serine/threonine phosphatase superfamily > PPM/PP2C Mn/Mg-dependent phosphatase families > clade E phosphatase (17):
aur62022043-ra, aur62042678-ra, aur62016166-ra, aur62006287-ra, aur62000300-ra, aur62037352-ra, aur62009183-ra, aur62000724-ra, aur62009182-ra, aur62009185-ra, aur62005240-ra, aur62026336-ra, aur62035082-ra, aur62022042-ra, aur62006647-ra, aur62022044-ra, aur62009184-ra

Protein modification > phosphorylation > protein serine/threonine phosphatase superfamily > PPM/PP2C Mn/Mg-dependent phosphatase families > clade F phosphatase (14):
aur62006135-ra aur62007666-ra aur62010140-ra aur62013133-ra aur62013466-ra aur62018923-ra aur62019354-ra aur62019453-ra aur62019501-ra aur62020310-ra aur62027768-ra aur62036176-ra aur62037693-ra aur62038883-ra

Protein modification > phosphorylation > protein serine/threonine phosphatase superfamily > PPM/PP2C Mn/Mg-dependent phosphatase families > clade G phosphatase (DBP) (9):
aur62011247-ra, aur62011742-ra, aur62021294-ra, aur62024575-ra, aur62024858-ra, aur62032363-ra, aur62035145-ra, aur62041457-ra, aur62042584-ra

Protein modification > phosphorylation > protein serine/threonine phosphatase superfamily > PPM/PP2C Mn/Mg-dependent phosphatase families > clade H phosphatase (8):
aur62022420-ra aur62042174-ra aur62005248-ra aur62027436-ra aur62002830-ra aur62000998-ra aur62000715-ra aur62037293-ra

Protein modification > phosphorylation > protein serine/threonine phosphatase superfamily > PPM/PP2C Mn/Mg-dependent phosphatase families > clade I phosphatase (2):
aur62024798-ra aur62032423-ra
